Pathway: Lipoic acid metabolism - Acipenser ruthenus (sterlet)
KEGG pathway arut00785
Organism: Acipenser ruthenus (sterlet) (Eukaryotes > Animals > Fishes > other Actinopterygii)
Genes are placed on KEGG's reference pathway by orthology. The organism may not use every step.
Class: Metabolism > Metabolism of cofactors and vitamins

## Pyruvate oxidation, pyruvate => acetyl-CoA (module M00307, complete in this genome)
1) Pyruvate + Thiamin diphosphate => 2-(alpha-Hydroxyethyl)thiamine diphosphate. Pyruvate + Thiamin diphosphate <=> 2-(alpha-Hydroxyethyl)thiamine diphosphate + CO2 (R00014, EC 1.2.4.1). Catalysed by pyruvate dehydrogenase E1 component subunit alpha: 117405269, 117971027; pyruvate dehydrogenase E1 component subunit beta: 117411866, 117413600, 117414211, 117964129.
2) 2-(alpha-Hydroxyethyl)thiamine diphosphate + Enzyme N6-(lipoyl)lysine <=> [Dihydrolipoyllysine-residue acetyltransferase] S-acetyldihydrolipoyllysine + Thiamin diphosphate (R03270, EC 1.2.4.1). Catalysed by pyruvate dehydrogenase E1 component subunit alpha: 117405269, 117971027; pyruvate dehydrogenase E1 component subunit beta: 117411866, 117413600, 117414211, 117964129.
3) [Dihydrolipoyllysine-residue acetyltransferase] S-acetyldihydrolipoyllysine => Acetyl-CoA + Enzyme N6-(dihydrolipoyl)lysine. Acetyl-CoA + Enzyme N6-(dihydrolipoyl)lysine <=> CoA + [Dihydrolipoyllysine-residue acetyltransferase] S-acetyldihydrolipoyllysine (R02569, EC 2.3.1.12). Catalysed by pyruvate dehydrogenase E2 component (dihydrolipoyllysine-residue acetyltransferase): 117397218, 117966534.
  Alternative to steps 1-3: Pyruvate => Acetyl-CoA. Pyruvate + CoA + NAD+ <=> Acetyl-CoA + CO2 + NADH + H+ (R00209, EC 1.2.1.104). Catalysed by pyruvate dehydrogenase E1 component subunit alpha: 117405269, 117971027; pyruvate dehydrogenase E1 component subunit beta: 117411866, 117413600, 117414211, 117964129; dihydrolipoyl dehydrogenase: 117414892, 117419633; pyruvate dehydrogenase E2 component (dihydrolipoyllysine-residue acetyltransferase): 117397218, 117966534.
4) Enzyme N6-(dihydrolipoyl)lysine <=> Enzyme N6-(lipoyl)lysine. Enzyme N6-(dihydrolipoyl)lysine + NAD+ <=> Enzyme N6-(lipoyl)lysine + NADH + H+ (R07618, EC 1.8.1.4). Catalysed by dihydrolipoyl dehydrogenase: 117414892, 117419633.

## Glycine cleavage system (module M00621, complete in this genome)
1) Glycine + Lipoylprotein <=> [Protein]-S8-aminomethyldihydrolipoyllysine + CO2 (R03425, EC 1.4.4.2). Catalysed by glycine cleavage system P protein (glycine dehydrogenase): 117409562, 117411679.
2) [Protein]-S8-aminomethyldihydrolipoyllysine + Tetrahydrofolate <=> Dihydrolipoylprotein + 5,10-Methylenetetrahydrofolate + Ammonia (R04125, EC 2.1.2.10). Catalysed by glycine cleavage system T protein (aminomethyltransferase): 117411868, 117962420.
3) Dihydrolipoylprotein <=> Lipoylprotein. Dihydrolipoylprotein + NAD+ <=> Lipoylprotein + NADH + H+ (R03815, EC 1.8.1.4). Catalysed by dihydrolipoyl dehydrogenase: 117414892, 117419633.
4) From the substrate of step 2: Glycine + Tetrahydrofolate => Ammonia + 5,10-Methylenetetrahydrofolate. Glycine + Tetrahydrofolate + NAD+ <=> 5,10-Methylenetetrahydrofolate + Ammonia + CO2 + NADH + H+ (R01221, EC 1.4.1.27). Catalysed by glycine cleavage system P protein (glycine dehydrogenase): 117409562, 117411679; dihydrolipoyl dehydrogenase: 117414892, 117419633; glycine cleavage system T protein (aminomethyltransferase): 117411868, 117962420; glycine cleavage system H protein: 117424729, gcshb (117425421).

## Lipoic acid biosynthesis, animals and bacteria, octanoyl-ACP => dihydrolipoyl-H => dihydrolipoyl-E2 (module M00883, complete in this genome)
1) Octanoyl-[acp] => [Glycine cleavage system H]-N6-octanoyl-L-lysine. Octanoyl-[acp] + Glycine cleavage system H <=> [Glycine cleavage system H]-N6-octanoyl-L-lysine + Acyl-carrier protein (R12428, EC 2.3.1.181). Catalysed by lipoyl(octanoyl) transferase 2: 117405474, 117972956.
2) [Glycine cleavage system H]-N6-octanoyl-L-lysine => Dihydrolipoylprotein. [Glycine cleavage system H]-N6-octanoyl-L-lysine + [Fe-S] cluster scaffold protein carrying a [4Fe-4S]2+ cluster + 2 S-Adenosyl-L-methionine + 2 Reduced [2Fe-2S] ferredoxin + 8 H+ <=> Dihydrolipoylprotein + [Fe-S] cluster scaffold protein + 2 Hydrogen sulfide + 4 Fe2+ + 2 L-Methionine + 2 5'-Deoxyadenosine + 2 Oxidized [2Fe-2S] ferredoxin (R12424, EC 2.8.1.8). Catalysed by lipoyl synthase: lias (117420892).
3) Dihydrolipoylprotein => Enzyme N6-(dihydrolipoyl)lysine. Dihydrolipoylprotein + Lipoyl-carrier protein E2 <=> Glycine cleavage system H + Enzyme N6-(dihydrolipoyl)lysine (R12432, EC 2.3.1.204). Catalysed by lipoyltransferase 1: lipt1 (117406656).

## Lipoic acid biosynthesis, plants and bacteria, octanoyl-ACP => dihydrolipoyl-E2/H (module M00881, partly present)
1) Octanoyl-[acp] => [Lipoyl-carrier protein E2]-N6-octanoyl-L-lysine. Octanoyl-[acp] + Lipoyl-carrier protein E2 <=> [Lipoyl-carrier protein E2]-N6-octanoyl-L-lysine + Acyl-carrier protein (R12427, EC 2.3.1.181). Catalysed by lipoyltransferase 1: lipt1.
2) [Lipoyl-carrier protein E2]-N6-octanoyl-L-lysine => Enzyme N6-(dihydrolipoyl)lysine. [Lipoyl-carrier protein E2]-N6-octanoyl-L-lysine + [Fe-S] cluster scaffold protein carrying a [4Fe-4S]2+ cluster + 2 S-Adenosyl-L-methionine + 2 Reduced [2Fe-2S] ferredoxin + 8 H+ <=> Enzyme N6-(dihydrolipoyl)lysine + [Fe-S] cluster scaffold protein + 2 Hydrogen sulfide + 4 Fe2+ + 2 L-Methionine + 2 5'-Deoxyadenosine + 2 Oxidized [2Fe-2S] ferredoxin (R12423, EC 2.8.1.8). Catalysed by lipoyl synthase: lias.
3) From the substrate of step 1: Octanoyl-[acp] => [Glycine cleavage system H]-N6-octanoyl-L-lysine. Reaction R12428 (117405474, 117972956), as in step 1 of module M00883.
4) [Glycine cleavage system H]-N6-octanoyl-L-lysine => Dihydrolipoylprotein. Reaction R12424 (lias), as in step 2 of module M00883.

## Further reactions
  Links Enzyme N6-(dihydrolipoyl)lysine + 2-Methylpropanoyl-CoA and [Dihydrolipoyllysine-residue (2-methylpropanoyl)transferase] S-(2-methylpropanoyl)dihydrolipoyllysine. 2-Methylpropanoyl-CoA + Enzyme N6-(dihydrolipoyl)lysine <=> CoA + [Dihydrolipoyllysine-residue (2-methylpropanoyl)transferase] S-(2-methylpropanoyl)dihydrolipoyllysine (R02662, EC 2.3.1.168). Catalysed by 2-oxoisovalerate dehydrogenase E2 component (dihydrolipoyl transacylase): 117403119, 117416827, 117973116.
  Links Enzyme N6-(dihydrolipoyl)lysine + (S)-2-Methylbutanoyl-CoA and [Dihydrolipoyllysine-residue (2-methylpropanoyl)transferase] S-(2-methylbutanoyl)dihydrolipoyllysine. (S)-2-Methylbutanoyl-CoA + Enzyme N6-(dihydrolipoyl)lysine <=> CoA + [Dihydrolipoyllysine-residue (2-methylpropanoyl)transferase] S-(2-methylbutanoyl)dihydrolipoyllysine (R03174, EC 2.3.1.168). Catalysed by 2-oxoisovalerate dehydrogenase E2 component (dihydrolipoyl transacylase): 117403119, 117416827, 117973116.
  Links Enzyme N6-(dihydrolipoyl)lysine + 3-Methylbutanoyl-CoA and [Dihydrolipoyllysine-residue (2-methylpropanoyl)transferase] S-(3-methylbutanoyl)dihydrolipoyllysine. 3-Methylbutanoyl-CoA + Enzyme N6-(dihydrolipoyl)lysine <=> CoA + [Dihydrolipoyllysine-residue (2-methylpropanoyl)transferase] S-(3-methylbutanoyl)dihydrolipoyllysine (R04097, EC 2.3.1.168). Catalysed by 2-oxoisovalerate dehydrogenase E2 component (dihydrolipoyl transacylase): 117403119, 117416827, 117973116.
  2-Oxoglutarate + Thiamin diphosphate => 3-Carboxy-1-hydroxypropyl-ThPP. 2-Oxoglutarate + Thiamin diphosphate <=> 3-Carboxy-1-hydroxypropyl-ThPP + CO2 (R00621, EC 1.2.4.2). Catalysed by 2-oxoglutarate dehydrogenase E1 component: 117397744, 117397804, ogdhl (117414491).
  3-Carboxy-1-hydroxypropyl-ThPP + Enzyme N6-(lipoyl)lysine <=> [Dihydrolipoyllysine-residue succinyltransferase] S-succinyldihydrolipoyllysine + Thiamin diphosphate (R03316, EC 1.2.4.2). Catalysed by 2-oxoglutarate dehydrogenase E1 component: 117397744, 117397804, ogdhl.
  Links Thiamin diphosphate + 3-Methyl-2-oxobutanoic acid and 2-Methyl-1-hydroxypropyl-ThPP. 3-Methyl-2-oxobutanoic acid + Thiamin diphosphate <=> 2-Methyl-1-hydroxypropyl-ThPP + CO2 (R07599, EC 1.2.4.4). Catalysed by 2-oxoisovalerate dehydrogenase E1 component subunit alpha: bckdha (117970714); 2-oxoisovalerate dehydrogenase E1 component subunit beta: bckdhb (117411166).
  Links 2-Methyl-1-hydroxypropyl-ThPP + Enzyme N6-(lipoyl)lysine and Thiamin diphosphate + [Dihydrolipoyllysine-residue (2-methylpropanoyl)transferase] S-(2-methylpropanoyl)dihydrolipoyllysine. 2-Methyl-1-hydroxypropyl-ThPP + Enzyme N6-(lipoyl)lysine <=> [Dihydrolipoyllysine-residue (2-methylpropanoyl)transferase] S-(2-methylpropanoyl)dihydrolipoyllysine + Thiamin diphosphate (R07600, EC 1.2.4.4). Catalysed by 2-oxoisovalerate dehydrogenase E1 component subunit alpha: bckdha; 2-oxoisovalerate dehydrogenase E1 component subunit beta: bckdhb.
  Links Thiamin diphosphate + 4-Methyl-2-oxopentanoate and 3-Methyl-1-hydroxybutyl-ThPP. 4-Methyl-2-oxopentanoate + Thiamin diphosphate <=> 3-Methyl-1-hydroxybutyl-ThPP + CO2 (R07601, EC 1.2.4.4). Catalysed by 2-oxoisovalerate dehydrogenase E1 component subunit alpha: bckdha; 2-oxoisovalerate dehydrogenase E1 component subunit beta: bckdhb.
  Links 3-Methyl-1-hydroxybutyl-ThPP + Enzyme N6-(lipoyl)lysine and Thiamin diphosphate + [Dihydrolipoyllysine-residue (2-methylpropanoyl)transferase] S-(3-methylbutanoyl)dihydrolipoyllysine. 3-Methyl-1-hydroxybutyl-ThPP + Enzyme N6-(lipoyl)lysine <=> [Dihydrolipoyllysine-residue (2-methylpropanoyl)transferase] S-(3-methylbutanoyl)dihydrolipoyllysine + Thiamin diphosphate (R07602, EC 1.2.4.4). Catalysed by 2-oxoisovalerate dehydrogenase E1 component subunit alpha: bckdha; 2-oxoisovalerate dehydrogenase E1 component subunit beta: bckdhb.
  Links Thiamin diphosphate + (S)-3-Methyl-2-oxopentanoic acid and 2-Methyl-1-hydroxybutyl-ThPP. (S)-3-Methyl-2-oxopentanoic acid + Thiamin diphosphate <=> 2-Methyl-1-hydroxybutyl-ThPP + CO2 (R07603, EC 1.2.4.4). Catalysed by 2-oxoisovalerate dehydrogenase E1 component subunit alpha: bckdha; 2-oxoisovalerate dehydrogenase E1 component subunit beta: bckdhb.
  Links 2-Methyl-1-hydroxybutyl-ThPP + Enzyme N6-(lipoyl)lysine and Thiamin diphosphate + [Dihydrolipoyllysine-residue (2-methylpropanoyl)transferase] S-(2-methylbutanoyl)dihydrolipoyllysine. 2-Methyl-1-hydroxybutyl-ThPP + Enzyme N6-(lipoyl)lysine <=> [Dihydrolipoyllysine-residue (2-methylpropanoyl)transferase] S-(2-methylbutanoyl)dihydrolipoyllysine + Thiamin diphosphate (R07604, EC 1.2.4.4). Catalysed by 2-oxoisovalerate dehydrogenase E1 component subunit alpha: bckdha; 2-oxoisovalerate dehydrogenase E1 component subunit beta: bckdhb.
  Thiamin diphosphate + 2-Oxoadipate => 4-Carboxy-1-hydroxybutyryl-ThPP. 2-Oxoadipate + Thiamin diphosphate <=> 4-Carboxy-1-hydroxybutyryl-ThPP + CO2 (R13166, EC 1.2.4.-). Catalysed by 2-oxoadipate dehydrogenase E1 component: 117415044, 117419461.
  4-Carboxy-1-hydroxybutyryl-ThPP + Enzyme N6-(lipoyl)lysine <=> [Dihydrolipoyllysine-residue succinyltransferase] S-glutaryldihydrolipoyllysine + Thiamin diphosphate (R13167, EC 1.2.4.-). Catalysed by 2-oxoadipate dehydrogenase E1 component: 117415044, 117419461.
  [Dihydrolipoyllysine-residue succinyltransferase] S-glutaryldihydrolipoyllysine => Enzyme N6-(dihydrolipoyl)lysine + Glutaryl-CoA. Glutaryl-CoA + Enzyme N6-(dihydrolipoyl)lysine <=> CoA + [Dihydrolipoyllysine-residue succinyltransferase] S-glutaryldihydrolipoyllysine (R02571, EC 2.3.1.61). Catalysed by 2-oxoglutarate dehydrogenase E2 component (dihydrolipoamide succinyltransferase): 117421919, 117423131.
  [Dihydrolipoyllysine-residue succinyltransferase] S-succinyldihydrolipoyllysine => Succinyl-CoA + Enzyme N6-(dihydrolipoyl)lysine. Succinyl-CoA + Enzyme N6-(dihydrolipoyl)lysine <=> CoA + [Dihydrolipoyllysine-residue succinyltransferase] S-succinyldihydrolipoyllysine (R02570, EC 2.3.1.61). Catalysed by 2-oxoglutarate dehydrogenase E2 component (dihydrolipoamide succinyltransferase): 117421919, 117423131.
  Lipoyl-AMP => Enzyme N6-(lipoyl)lysine. Lipoyl-AMP + Lipoyl-carrier protein E2 <=> Enzyme N6-(lipoyl)lysine + AMP (R12450). Catalysed by lipoyltransferase 1: lipt1.

## Modules complete in this genome
  Glycine cleavage system (M00621)
  Pyruvate oxidation, pyruvate => acetyl-CoA (M00307)
  Lipoic acid biosynthesis, eukaryotes, octanoyl-ACP => dihydrolipoyl-H (M00882)
  Lipoic acid biosynthesis, animals and bacteria, octanoyl-ACP => dihydrolipoyl-H => dihydrolipoyl-E2 (M00883)
